Protoheme biosynthesis in Chryseobacterium takakiae

Class: Porphyrin-containing compound metabolism. Proteins placed by automatic annotation (unreviewed entries).

Sub-pathway: protoheme from protoporphyrin-IX
Step 1 of 1: protoporphyrin ferrochelatase (EC 4.98.1.1); coproporphyrin ferrochelatase (EC 4.99.1.9). Genes: hemH (SAMN05444408_111125, A0A1M5A0R7)
  heme b + 2 H(+) = protoporphyrin IX + Fe(2+) [RHEA:22584]
  Fe-coproporphyrin III + 2 H(+) = coproporphyrin III + Fe(2+) [RHEA:49572]
